A KEGG organism pathway
Organism: Candidatus Methanospirare jalkutatii (Prokaryotes > Archaea > Methanobacteriota > Methanospirare)
Derived from the reference map by orthology, which does not show that the pathway is active here.
Only part of this genome's gene assignments is listed here.

[Genes]
* ftsY (N2V74_00345): fused signal recognition particle receptor [K03110]
* ftsY (N2V74_05510): fused signal recognition particle receptor [K03110]

This pathway is Quorum sensing - Candidatus Methanospirare jalkutatii.
KEGG pathway mjk02024
Class: Cellular Processes > Cellular community - prokaryotes
